Amino sugar and nucleotide sugar metabolism - Cyanidioschyzon merolae
KEGG pathway cme00520
Organism: Cyanidioschyzon merolae (Eukaryotes > Plants > Red algae > Bangiophyceae)
The steps and any description are KEGG's general ones. This genome's genes are matched to them by orthology.
Class: Metabolism > Glycan biosynthesis and metabolism

UDP-Glc biosynthesis, Glc => UDP-Glc (module M00549, complete in this genome):
1) alpha-D-Glucose => alpha-D-Glucose 6-phosphate. ATP + alpha-D-Glucose <=> ADP + alpha-D-Glucose 6-phosphate (R01786, EC 2.7.1.2). Catalysed by glucokinase: CYME_CMO276C.
2) alpha-D-Glucose 6-phosphate <=> D-Glucose 1-phosphate. D-Glucose 1-phosphate <=> alpha-D-Glucose 6-phosphate (R00959, EC 5.4.2.2). Catalysed by phosphoglucomutase: CYME_CMJ272C, CYME_CMT285C; phosphoglucomutase / phosphopentomutase: CYME_CMQ067C.
3) D-Glucose 1-phosphate <=> UDP-glucose. UTP + D-Glucose 1-phosphate <=> Diphosphate + UDP-glucose (R00289, EC 2.7.7.9). Catalysed by UTP--glucose-1-phosphate uridylyltransferase: CYME_CMS159C.

GDP-Man biosynthesis, Fru-6P => GDP-Man (module M01000, complete in this genome):
1) D-Fructose 6-phosphate <=> D-Mannose 6-phosphate. D-Mannose 6-phosphate <=> D-Fructose 6-phosphate (R00772, EC 5.3.1.8). Catalysed by mannose-6-phosphate isomerase: CYME_CMQ359C.
2) D-Mannose 6-phosphate <=> D-Mannose 1-phosphate (R01818, EC 5.4.2.8). Catalysed by phosphomannomutase: CYME_CMT314C.
3) D-Mannose 1-phosphate <=> GDP-mannose. GTP + D-Mannose 1-phosphate <=> Diphosphate + GDP-mannose (R00885, EC 2.7.7.13). Catalysed by mannose-1-phosphate guanylyltransferase: CYME_CML145C, CYME_CMO003C.

UDP-Gal biosynthesis, Gal => UDP-Gal (module M00554, complete in this genome):
1) alpha-D-Galactose => alpha-D-Galactose 1-phosphate. ATP + alpha-D-Galactose <=> ADP + alpha-D-Galactose 1-phosphate (R01092, EC 2.7.1.6). Catalysed by galactokinase: CYME_CMN198C.
2) alpha-D-Galactose 1-phosphate <=> UDP-alpha-D-galactose. UDP-glucose + alpha-D-Galactose 1-phosphate <=> D-Glucose 1-phosphate + UDP-alpha-D-galactose (R00955, EC 2.7.7.12). Catalysed by UDPglucose--hexose-1-phosphate uridylyltransferase: CYME_CMQ030C.

UDP-GlcA/GalA biosynthesis, UDP-Glc => UDP-GlcA => UDP-GalA (module M00999, complete in this genome):
1) UDP-glucose => UDP-glucuronate. UDP-glucose + H2O + 2 NAD+ <=> UDP-glucuronate + 2 NADH + 2 H+ (R00286, EC 1.1.1.22). Catalysed by UDPglucose 6-dehydrogenase: CYME_CMB031C, CYME_CMT471C.
2) UDP-glucuronate <=> UDP-D-galacturonate (R01385, EC 5.1.3.6). Catalysed by UDP-glucuronate 4-epimerase: CYME_CMR075C.

UDP-GlcNAc biosynthesis, eukaryotes, Fru-6P => UDP-GlcNAc (module M00892, partly present):
1) D-Fructose 6-phosphate => D-Glucosamine 6-phosphate. L-Glutamine + D-Fructose 6-phosphate <=> L-Glutamate + D-Glucosamine 6-phosphate (R00768, EC 2.6.1.16). Catalysed by glutamine---fructose-6-phosphate transaminase (isomerizing): CYME_CMK166C.
2) D-Glucosamine 6-phosphate => N-Acetyl-D-glucosamine 6-phosphate. Acetyl-CoA + D-Glucosamine 6-phosphate <=> CoA + N-Acetyl-D-glucosamine 6-phosphate (R02058, EC 2.3.1.4). Catalysed by glucosamine-phosphate N-acetyltransferase: CYME_CMS020C, CYME_CMN031C.
3) N-Acetyl-D-glucosamine 6-phosphate <=> N-Acetyl-alpha-D-glucosamine 1-phosphate (R08193, EC 5.4.2.3). Catalysed by phosphoacetylglucosamine mutase: CYME_CMO272C.
4) N-Acetyl-alpha-D-glucosamine 1-phosphate => UDP-N-acetyl-alpha-D-glucosamine. Reaction R00416. No gene is listed for this step.

Further reactions:
  UDP-glucuronate => UDP-D-xylose. UDP-glucuronate <=> UDP-D-xylose + CO2 (R01384, EC 4.1.1.35). Catalysed by UDP-glucuronate decarboxylase: CYME_CME136C.
  UDP-glucose <=> UDP-alpha-D-galactose (R00291, EC 5.1.3.2). Catalysed by UDP-glucose 4-epimerase: CYME_CMA041C.
  alpha-D-Glucose 6-phosphate <=> beta-D-Fructose 6-phosphate (R02740, EC 5.3.1.9). Catalysed by glucose-6-phosphate isomerase: CYME_CMO124C, CYME_CMT497C, CYME_CMO363C.
  alpha-D-Glucose 6-phosphate <=> D-Fructose 6-phosphate (R13199, EC 5.3.1.9). Catalysed by glucose-6-phosphate isomerase: CYME_CMO124C, CYME_CMT497C, CYME_CMO363C.
  UDP-glucose => UDP-6-sulfoquinovose. UDP-glucose + Sulfite <=> UDP-6-sulfoquinovose + H2O (R05775, EC 3.13.1.1). Catalysed by UDP-sulfoquinovose synthase: CYME_CMR012C.
  GDP-mannose <=> GDP-L-galactose (R00889, EC 5.1.3.18). Catalysed by GDP-D-mannose 3', 5'-epimerase: CYME_CMS308C.
  GDP-mannose <=> GDP-L-gulose (R07672, EC 5.1.3.18). Catalysed by GDP-D-mannose 3', 5'-epimerase: CYME_CMS308C.
  D-Fructose => D-Fructose 6-phosphate. ATP + D-Fructose <=> ADP + D-Fructose 6-phosphate (R00760, EC 2.7.1.4). Catalysed by fructokinase: CYME_CMG166C.

Other genes on the map:
  CYME_CMS286C: cytochrome-b5 reductase [K00326; EC 1.6.2.2]
  CYME_CMH250C: cytochrome-b5 reductase [K00326; EC 1.6.2.2]
  CYME_CMJ314C: similar to dTDP-4-dehydrorhamnose reductase [K12451; EC 5.1.3.-, 1.1.1.-]
  CYME_CML005C: similar to dTDP-4-dehydrorhamnose reductase [K12451; EC 5.1.3.-, 1.1.1.-]
  CYME_CMN004C: similar to dTDP-4-dehydrorhamnose reductase [K12451; EC 5.1.3.-, 1.1.1.-]
  CYME_CMQ005C: similar to dTDP-4-dehydrorhamnose reductase [K12451; EC 5.1.3.-, 1.1.1.-]

Modules complete in this genome:
  UDP-Glc biosynthesis, Glc => UDP-Glc (M00549)
  UDP-Gal biosynthesis, Gal => UDP-Gal (M00554)
  UDP-GlcA/GalA biosynthesis, UDP-Glc => UDP-GlcA => UDP-GalA (M00999)
  GDP-Man biosynthesis, Fru-6P => GDP-Man (M01000)
